Organism: Pseudoroseomonas cervicalis ATCC 49957. Proteins placed by automatic annotation (unreviewed entries).

Other members. Genes: recG2 (HMPREF0731_3557, D5RR45)

Pathway: acetoin degradation (ketone degradation) in Pseudoroseomonas cervicalis ATCC 49957.
